Pathway: D-Amino acid metabolism - Clostridium cellulovorans
KEGG pathway ccb00470
Organism: Clostridium cellulovorans (Prokaryotes > Bacteria > Clostridia > Clostridium)
Projected from a reference pathway through KEGG orthologs, so not all of it need apply to this organism.
Class: Metabolism > Metabolism of other amino acids

Reactions:
  L-Alanine <=> D-Alanine (R00401, EC 5.1.1.1). Catalysed by alanine racemase: Clocel_1265.
  D-Alanine => D-Alanyl-D-alanine. ATP + 2 D-Alanine <=> ADP + Orthophosphate + D-Alanyl-D-alanine (R01150, EC 6.3.2.4). Catalysed by D-alanine-D-alanine ligase: Clocel_1214, Clocel_0693, Clocel_3126, Clocel_3085.
  D-Glutamate => UDP-N-acetylmuramoyl-L-alanyl-D-glutamate. ATP + UDP-N-acetylmuramoyl-L-alanine + D-Glutamate <=> ADP + Orthophosphate + UDP-N-acetylmuramoyl-L-alanyl-D-glutamate (R02783, EC 6.3.2.9). Catalysed by UDP-N-acetylmuramoylalanine--D-glutamate ligase: Clocel_3281, Clocel_3777.
  L-Glutamate <=> D-Glutamate (R00260, EC 5.1.1.3). Catalysed by glutamate racemase: Clocel_3872.
  LL-2,6-Diaminoheptanedioate <=> meso-2,6-Diaminoheptanedioate (R02735, EC 5.1.1.7). Catalysed by diaminopimelate epimerase: Clocel_1606.
  meso-2,6-Diaminoheptanedioate => L-Lysine. meso-2,6-Diaminoheptanedioate <=> L-Lysine + CO2 (R00451, EC 4.1.1.20). Catalysed by diaminopimelate decarboxylase: Clocel_3125, Clocel_0635.
